EMBL GEMs Halobacillus salinus Marseille P2480: Murein Recycling
Organism: Halobacillus salinus Marseille P2480
22 reactions and 7 genes.
The model file names no subsystems; reactions are grouped by the subsystem or pathway that their identifiers have in BiGG, VMH, KEGG or MetaCyc, so a group may be only a fragment of its pathway.

1. Murein D,D-endopeptidase (murein4px4p) (periplasm) (MDDEP1pp)
   H2O + Two disacharide linked murein units, tetrapeptide corsslinked tetrapeptide (A2pm->D-ala) (middle of chain) => Two linked disacharide tetrapeptide murein units (uncrosslinked, middle of chain)  (periplasm)

2. Murein lytic transglycosylase (murein4p4p) (periplasm) (MLTGY1pp)
   Two linked disacharide tetrapeptide murein units (uncrosslinked, middle of chain) => 2 N-Acetyl-D-glucosamine(anhydrous)N-Acetylmuramyl-tetrapeptide  (periplasm)
   Genes: WP_079477432.1

3. GlcNAc-anhMurNAc tetrapeptide transport in via proton symport (periplasm) (AGM4Pt2pp)
   N-Acetyl-D-glucosamine(anhydrous)N-Acetylmuramyl-tetrapeptide [periplasm] + H+ [periplasm] => N-Acetyl-D-glucosamine(anhydrous)N-Acetylmuramyl-tetrapeptide [cytosol] + H+ [cytosol]

4. N-Acetyl-D-glucosamine(anhydrous)N-Acetylmuramyl-tetrapeptide amidase (AGM4PA)
   N-Acetyl-D-glucosamine(anhydrous)N-Acetylmuramyl-tetrapeptide + H2O => L-alanine-D-glutamate-meso-2,6-diaminoheptanedioate-D-alanine + N-Acetyl-D-glucosamine(anhydrous)N-Acetylmuramic acid  (cytosol)
   Genes: WP_079480559.1

5. Tetrapeptide L,D-carboxypeptidase (4PCP)
   L-alanine-D-glutamate-meso-2,6-diaminoheptanedioate-D-alanine + H2O => L-alanine-D-glutamate-meso-2,6-diaminoheptanedioate + D-Alanine  (cytosol)
   Genes: WP_079480228.1

6. UDP-N-acetylmuramate:L-alanyl-gamma-D-glutamyl-meso-diaminopimelate ligase (UM3PL)
   L-alanine-D-glutamate-meso-2,6-diaminoheptanedioate + ATP + UDP-N-acetylmuramate => ADP + H+ + Phosphate + UDP-N-acetylmuramoyl-L-alanyl-D-gamma-glutamyl-meso-2,6-diaminopimelate  (cytosol)

7. N-Acetyl-D-glucosamine(anhydrous)N-Acetylmuramyl beta -1,4-N-acetylglucosaminidase (AGMH)
   N-Acetyl-D-glucosamine(anhydrous)N-Acetylmuramic acid + H2O => N-Acetyl-D-glucosamine + 1,6-anhydrous-N-Acetylmuramate  (cytosol)
   Genes: WP_079477748.1

8. N-acetylglucosamine kinase (ACGAMK), EC 2.7.1.59
   N-Acetyl-D-glucosamine + ATP => N-Acetyl-D-glucosamine 6-phosphate + ADP + H+  (cytosol)

9. 1,6-anhydrous-N-Acetylmuramate kinase (ANHMK)
   1,6-anhydrous-N-Acetylmuramate + ATP + H2O => N-acetylmuramate 6-phosphate + ADP + H+  (cytosol)

10. N-Acetyl-D-glucosamine(anhydrous)N-Acetylmuramyl-tetrapeptide L,D-carboxypeptidase (AGM4PCP)
   N-Acetyl-D-glucosamine(anhydrous)N-Acetylmuramyl-tetrapeptide + H2O => D-Alanine + N-Acetyl-D-glucosamine(anhydrous)N-Acetylmuramyl-tripeptide  (cytosol)
   Genes: WP_079480228.1

11. N-Acetyl-D-glucosamine(anhydrous)N-Acetylmuramyl-tripeptide amidase (AGM3PA)
   N-Acetyl-D-glucosamine(anhydrous)N-Acetylmuramyl-tripeptide + H2O => L-alanine-D-glutamate-meso-2,6-diaminoheptanedioate + N-Acetyl-D-glucosamine(anhydrous)N-Acetylmuramic acid  (cytosol)
   Genes: WP_079480559.1

12. N-Acetyl-D-glucosamine(anhydrous)N-Acetylmuramyl-tripeptide beta -1,4-N-acetylglucosaminidase (AGM3PH)
   N-Acetyl-D-glucosamine(anhydrous)N-Acetylmuramyl-tripeptide + H2O => N-Acetyl-D-glucosamine + 1,6-anhydrous-N-Acetylmuramyl-tripeptide  (cytosol)
   Genes: WP_079477748.1

13. Anhydrous-N-Acetylmuramyl-tripeptide amidase (AM3PA)
   1,6-anhydrous-N-Acetylmuramyl-tripeptide + H2O => L-alanine-D-glutamate-meso-2,6-diaminoheptanedioate + 1,6-anhydrous-N-Acetylmuramate  (cytosol)
   Genes: WP_079480559.1

14. N-Acetyl-D-glucosamine(anhydrous)N-Acetylmuramyl-tetrapeptide beta -1,4-N-acetylglucosaminidase (AGM4PH)
   N-Acetyl-D-glucosamine(anhydrous)N-Acetylmuramyl-tetrapeptide + H2O => N-Acetyl-D-glucosamine + 1,6-anhydrous-N-Acetylmuramyl-tetrapeptide  (cytosol)
   Genes: WP_079477748.1

15. Anhydrous-N-Acetylmuramyl-tetrapeptide amidase (AM4PA)
   1,6-anhydrous-N-Acetylmuramyl-tetrapeptide + H2O => L-alanine-D-glutamate-meso-2,6-diaminoheptanedioate-D-alanine + 1,6-anhydrous-N-Acetylmuramate  (cytosol)
   Genes: WP_079480559.1

16. Anhydrous-N-Acetylmuramyl-tetrapeptide L,D-carboxypeptidase (AM4PCP)
   1,6-anhydrous-N-Acetylmuramyl-tetrapeptide + H2O => D-Alanine + 1,6-anhydrous-N-Acetylmuramyl-tripeptide  (cytosol)
   Genes: WP_079480228.1

17. Murein L,D-endopeptidase (murein3px3p) (periplasm) (MLDEP1pp)
   H2O + Two disacharide linked murein units, tripeptide crosslinked tripeptide (A2pm->A2pm) (middle of chain) => Two linked disacharide tripeptide murein units (uncrosslinked, middle of chain)  (periplasm)
   Genes: WP_079477532.1 or WP_079479868.1 or WP_079480130.1

18. Murein lytic transglycosylase (murein3p3p) (periplasm) (MLTGY3pp)
   Two linked disacharide tripeptide murein units (uncrosslinked, middle of chain) => 2 N-Acetyl-D-glucosamine(anhydrous)N-Acetylmuramyl-tripeptide  (periplasm)
   Genes: WP_079477432.1

19. N-Acetyl-D-glucosamine(anhydrous)N-Acetylmuramyl-tripeptide amidase (periplasm) (AGM3PApp)
   N-Acetyl-D-glucosamine(anhydrous)N-Acetylmuramyl-tripeptide + H2O => L-alanine-D-glutamate-meso-2,6-diaminoheptanedioate + N-Acetyl-D-glucosamine(anhydrous)N-Acetylmuramic acid  (periplasm)
   Genes: WP_079480559.1

20. GlcNAc-anhMurNAc tripeptide transport in via proton symport (periplasm) (AGM3Pt2pp)
   N-Acetyl-D-glucosamine(anhydrous)N-Acetylmuramyl-tripeptide [periplasm] + H+ [periplasm] => N-Acetyl-D-glucosamine(anhydrous)N-Acetylmuramyl-tripeptide [cytosol] + H+ [cytosol]

21. Murein L,D-endopeptidase (murein5px3p) (periplasm) (MLDEP2pp)
   H2O + Two disacharide linked murein units, pentapeptide corsslinked tripeptide (A2pm->A2pm) (middle of chain) => Two linked disacharide pentapeptide and tripeptide murein units (uncrosslinked, middle of chain)  (periplasm)
   Genes: WP_079477532.1 or WP_079479868.1 or WP_079480130.1

22. Murein lytic transglycosylase (murein4p3p) (periplasm) (MLTGY2pp)
   Two linked disacharide tetrapeptide and tripeptide murein units (uncrosslinked, middle of chain) => N-Acetyl-D-glucosamine(anhydrous)N-Acetylmuramyl-tripeptide + N-Acetyl-D-glucosamine(anhydrous)N-Acetylmuramyl-tetrapeptide  (periplasm)
   Genes: WP_079477432.1